EMBL GEMs Celeribacter baekdonensis DSM 27375: Reactions with no subsystem
Organism: Celeribacter baekdonensis DSM 27375
15 reactions and 14 genes.

1. Alcohol dehydrogenase (propanol), EC 1.1.1.202
   NAD+ + 1-Propanol <=> H+ + NADH + Propanal  (cytosol)
   Genes: BLT54_RS20310

2. Arsenate reductase (thioredoxin), EC 1.20.4.4
   Arsenate + Reduced thioredoxin => Arsenite + H2O + Oxidized thioredoxin  (cytosol)
   Genes: BLT54_RS03825

3. 4 carboxymuconolactone decarboxylase, EC 4.1.1.44
   4-Carboxymuconolactone => CO2 + H+ + 5-Oxo-4,5-dihydrofuran-2-acetate  (cytosol)
   Genes: BLT54_RS06775

4. 3 hydroxyacyl CoA dehydratase  3 hydroxydodecanoyl CoA
   (S)-3-Hydroxydodecanoyl-CoA <=> H2O + Trans Dodec 2 enoyl CoA  (cytosol)
   Genes: BLT54_RS19480 or BLT54_RS03980

5. NAD(P)H-flavin oxidoreductase, EC 1.5.1.39
   Reduced FMN + NADP+ => FMN + H+ + NADPH  (cytosol)
   Genes: BLT54_RS20500

6. Ferredoxin : nadp reductase
   H+ + NADH + 2 NADP+ + Ferredoxin (reduced form 4:2) => NAD+ + 2 NADPH + Ferredoxin (oxidized form 4:2)  (cytosol)
   Genes: BLT54_RS06360

7. Glutaredoxin reductase, EC 1.8.4.2
   Glutaredoxin (oxidized) + 2 Reduced glutathione => Glutaredoxin (reduced) + Oxidized glutathione  (cytosol)
   Genes: grxD or grxC

8. SCYSSL
   2 Reduced glutathione + S-Sulfo-L-cysteine <=> L-Cysteine + Oxidized glutathione + H+ + Sulfite  (cytosol)

9. Biomass reaction
   0.000215957 10-Formyltetrahydrofolate + 0.497466 L-Alanine + 0.000215957 S-Adenosyl-L-methionine + 0.286451 L-Arginine + 0.233442 L-Asparagine + 0.233442 L-Aspartate + 52.4155 ATP + 0.00504062 Calcium + 0.00504062 Chloride + 0.000557809 CoA + 9.68419e-05 Co2+ + 0.129292 CTP + 0.000686609 Cu2+ + 0.0886878 L-Cysteine + 0.0253397 DATP + 0.0261638 DCTP + 0.0261638 DGTP + 0.0253397 DTTP + 0.000215957 FAD + 0.00650293 Fe2+ + 0.00756142 Fe3+ + 0.254849 L-Glutamine + 0.254849 L-Glutamate + 0.59329 Glycine + 0.208303 GTP + 47.0666 H2O + 0.0917461 L-Histidine + 0.281354 L-Isoleucine + 0.189029 Potassium + 0.436303 L-Leucine + 0.332324 L-Lysine + 0.148832 L-Methionine + 0.00840103 Magnesium + 0.000215957 5,10-Methylenetetrahydrofolate + 0.000669178 Mn2+ + 9.68419e-05 Menaquinol 8 + 0.00177318 NAD+ + 0.000432883 NADP+ + 0.179414 L-Phenylalanine + 0.214074 L-Proline + 0.000215957 Pyridoxal 5'-phosphate + 0.000215957 Riboflavin + 0.208977 L-Serine + 0.004201 Sulfate + 0.000215957 5,6,7,8-Tetrahydrofolate + 0.000215957 Thiamine diphosphate + 0.245675 L-Threonine + 0.0550478 L-Tryptophan + 0.133541 L-Tyrosine + 0.0968419 Undecaprenyl-diphospho-N-acetylmuramoyl-(N-acetylglucosamine)-L-ala-D-glu-meso-2,6-diaminopimeloyl-D-ala-D-ala + 0.139553 UTP + 0.409798 L-Valine + 0.000330231 Zinc => 52.2462 ADP + 52.2462 H+ + 52.242 Phosphate + 0.749462 Diphosphate  (cytosol)

10. 3 hydroxyacyl CoA dehydrogenase  acetoacetyl CoA
   Acetoacetyl-CoA + H+ + NADH <=> NAD+ + S 3 Hydroxybutyryl CoA  (cytosol)
   Genes: BLT54_RS12370

11. 3 hydroxyacyl CoA dehydratase  3 hydroxybutanoyl CoA
   S 3 Hydroxybutyryl CoA <=> Crotonoyl-CoA + H2O  (cytosol)
   Genes: BLT54_RS19480 or BLT54_RS03980

12. IMP cyclohydrolase, EC 3.5.4.10
   5-Formamido-1-(5-phospho-D-ribosyl)imidazole-4-carboxamide => H2O + IMP  (cytosol)
   Genes: purH

13. Phosphoglycerate kinase
   3-Phospho-D-glyceroyl phosphate + ADP <=> 3-Phospho-D-glycerate + ATP  (cytosol)
   Genes: BLT54_RS01845

14. Phosphoglycerate mutase, EC 5.4.2.12
   3-Phospho-D-glycerate <=> D-Glycerate 2-phosphate  (cytosol)
   Genes: BLT54_RS13855

15. Xylose isomerase, EC 5.3.1.5
   D-Fructose => D-Glucose  (cytosol)
   Genes: xylA